Inorganic Ion Transport and Metabolism in Comamonas badia DSM 17552
Subsystem of EMBL GEMs Comamonas badia DSM 17552, a genome-scale metabolic model of Comamonas badia DSM 17552. It holds 40 reactions and 33 genes.
The model file names no subsystems; reactions are grouped by the subsystem or pathway that their identifiers have in BiGG, VMH, KEGG or MetaCyc, so a group may be only a fragment of its pathway.

reaction | equation | compartment | EC | gene rule | PMID
ASR: Arsenate reductase | Arsenate + 2 Reduced glutathione => Arsenite + Oxidized glutathione + H2O | cytosol | 1.20.4.1 | WP_029696167.1 | -
CAt6pp: Calcium / sodium antiporter (1:1) | Calcium [cytosol] + Sodium [periplasm] <=> Sodium [cytosol] + Calcium [periplasm] | several | - | - | -
CLt3_2pp: Chloride transport out via proton antiport (2:1) (periplasm) | H+ [cytosol] + 2 Chloride [periplasm] => 2 Chloride [cytosol] + H+ [periplasm] | several | - | WP_024537533.1 | -
CU1Opp: Cuprous Oxidase (Cu+1) | 4 Cu+ + 4 H+ + O2 => 4 Cu2+ + 2 H2O | periplasm | 1.16.3 | WP_024537120.1 | -
CU2tpp: Copper transport in via permease (no H+) | Cu2+ [periplasm] => Cu2+ [cytosol] | several | - | - | -
CU2abcpp: Copper (Cu+2) ABC transporter (periplasm) | ATP [cytosol] + Cu2+ [cytosol] + H2O [cytosol] => ADP [cytosol] + H+ [cytosol] + Phosphate [cytosol] + Cu2+ [periplasm] | several | 3.6.3.4 | WP_024539580.1 | -
DHBSZ3FEtonex: 23dhbsz3  Fe III import | H+ [periplasm] + 2-3-dihydroxybenzoylserine trimer-Fe-III [extracellular space] => H+ [cytosol] + 2-3-dihydroxybenzoylserine trimer-Fe-III [periplasm] | several | - | - | -
DHBSZ3FEabcpp: 23dhbsz3 Fe III transport via ABC system periplasm | ATP [cytosol] + H2O [cytosol] + 2-3-dihydroxybenzoylserine trimer-Fe-III [periplasm] => ADP [cytosol] + H+ [cytosol] + Phosphate [cytosol] + 2-3-dihydroxybenzoylserine trimer-Fe-III [cytosol] | several | - | - | -
FEDHBZS3R3: Fe3dhbzs3 Fe III reduction and offloading | Reduced riboflavin + 2 2-3-dihydroxybenzoylserine trimer-Fe-III => 2 Fe2+ + 2 H+ + Riboflavin + 2 2-3-dihydroxybenzoylserine trimer | cytosol | - | - | -
DHBZS3H: 23DHBS polymer hydrolase | H2O + 2-3-dihydroxybenzoylserine trimer => 2,3-dihydroxybenzoylserine + 2-3-dihydroxybenzoylserine dimer | cytosol | - | - | -
DHBZS2H: 23DHBS polymer hydrolase | H2O + 2-3-dihydroxybenzoylserine dimer => 2 2,3-dihydroxybenzoylserine | cytosol | - | - | -
FE2t3pp: Iron (Fe+2) transport out via proton antiport (periplasm) | Fe2+ [cytosol] + H+ [periplasm] => H+ [cytosol] + Fe2+ [periplasm] | several | - | WP_024538150.1 | -
FE2abcpp: Iron (II) transport via ABC system (periplasm) | ATP [cytosol] + H2O [cytosol] + Fe2+ [periplasm] => ADP [cytosol] + Fe2+ [cytosol] + H+ [cytosol] + Phosphate [cytosol] | several | - | WP_024536880.1 or WP_024538435.1 | -
FEROpp: Ferroxidase | 4 Fe2+ + 4 H+ + O2 => 4 Fe3+ + 2 H2O | periplasm | 1.16.3.1 | WP_024537120.1 | -
FDMO2: FMNH2-dependent monooxygenase (methanesulfonate) | Reduced FMN + Methanesulfonate + O2 => Formaldehyde + FMN + H+ + H2O + Sulfite | cytosol | 1.14.14.5 | WP_024537085.1 | -
FDMO4: FMNH2-dependent monooxygenase (butanesulfonate) | Butanesulfonate + Reduced FMN + O2 => Butanal + FMN + H+ + H2O + Sulfite | cytosol | 1.14.14.5 | WP_024537085.1 | -
FEENTERtex: Enterochelin transport (secretion periplasm) | Enterochelin [periplasm] + H+ [periplasm] => H+ [cytosol] + Enterochelin [extracellular space] | several | - | WP_024538139.1 or WP_084301139.1 | -
MG2tpp: Magnesium (+2) transport in via diffusion | Magnesium [periplasm] => Magnesium [cytosol] | several | - | WP_024538374.1 | -
MG2uabcpp: Magnesium (Mg+2) ABC transporter (ubtake, periplasm) | ATP [cytosol] + H2O [cytosol] + Magnesium [periplasm] => ADP [cytosol] + H+ [cytosol] + Magnesium [cytosol] + Phosphate [cytosol] | several | 3.6.3.2 | WP_024538015.1 | -
MN2t3pp: Manganese (Mn+2) transport out via proton antiport (periplasm) | Mn2+ [cytosol] + H+ [periplasm] => H+ [cytosol] + Mn2+ [periplasm] | several | - | WP_024538150.1 or WP_024539924.1 | -
MOBDabcpp: Molybdate transport via ABC system (periplasm) | ATP [cytosol] + H2O [cytosol] + Molybdate [periplasm] => ADP [cytosol] + H+ [cytosol] + Molybdate [cytosol] + Phosphate [cytosol] | several | 3.6.3.29 | (WP_024537341.1 and WP_024537342.1 and WP_024537343.1) or (WP_024539467.1 and WP_024539468.1 and WP_024539469.1 and WP_024539470.1) | -
NAt3pp: Sodium transport out via proton antiport (cytoplasm to periplasm) | Sodium [cytosol] + H+ [periplasm] => H+ [cytosol] + Sodium [periplasm] | several | - | WP_024537313.1 or WP_024538419.1 | -
NH4tpp: Ammonia reversible transport (periplasm) | Ammonium [periplasm] <=> Ammonium [cytosol] | several | - | WP_024538292.1 (can also be spontaneous) | -
O2tpp: O2 transport via diffusion (periplasm) | O2 [periplasm] <=> O2 [cytosol] | several | - | none (spontaneous) | -
PIt2rpp: Phosphate reversible transport via symport (periplasm) | H+ [periplasm] + Phosphate [periplasm] <=> H+ [cytosol] + Phosphate [cytosol] | several | - | WP_024539430.1 | -
PIuabcpp: Phosphate transport via ABC system (uptake, periplasm) | ATP [cytosol] + H2O [cytosol] + Phosphate [periplasm] => ADP [cytosol] + H+ [cytosol] + 2 Phosphate [cytosol] | several | 3.6.3.27 | WP_024538136.1 and WP_024538137.1 and WP_024538138.1 and WP_024538139.1 | -
SULabcpp: Sulfate transport via ABC system (periplasm) | ATP [cytosol] + H2O [cytosol] + Sulfate [periplasm] => ADP [cytosol] + H+ [cytosol] + Phosphate [cytosol] + Sulfate [cytosol] | several | 3.6.3.25 | (WP_024537341.1 and WP_024537342.1 and WP_024537343.1) or (WP_024539467.1 and WP_024539468.1 and WP_024539469.1 and WP_024539470.1) | -
TSULabcpp: Thiosulfate transport via ABC system (periplasm) | ATP [cytosol] + H2O [cytosol] + Thiosulfate [periplasm] => ADP [cytosol] + H+ [cytosol] + Phosphate [cytosol] + Thiosulfate [cytosol] | several | 3.6.3.25 | WP_024539467.1 and WP_024539468.1 and WP_024539469.1 and WP_024539470.1 | -
CD2t3pp: Cadmium (Cd+2) transport out via proton antiport (periplasm) | Cadmium [cytosol] + H+ [periplasm] => H+ [cytosol] + Cadmium [periplasm] | several | - | WP_024538150.1 or WP_024539924.1 | -
CD2tpp: Cadmium (+2) transport in via permease (no H+) | Cadmium [periplasm] => Cadmium [cytosol] | several | - | - | -
COBALT2abcpp: Cobalt (Co+2) ABC transporter (periplasm) | ATP [cytosol] + Co2+ [cytosol] + H2O [cytosol] => ADP [cytosol] + H+ [cytosol] + Phosphate [cytosol] + Co2+ [periplasm] | several | - | WP_024539912.1 | -
COBALT2tpp: Cobalt transport in via permease (no H+) | Co2+ [periplasm] => Co2+ [cytosol] | several | - | WP_024538374.1 | -
COBALT2t3pp: Cobalt (Co+2) transport out via proton antiport (periplasm) | Co2+ [cytosol] + H+ [periplasm] => H+ [cytosol] + Co2+ [periplasm] | several | - | WP_024538150.1 or WP_024539924.1 | -
Kt2pp: Potassium transport in via proton symport (periplasm) | H+ [periplasm] + Potassium [periplasm] => H+ [cytosol] + Potassium [cytosol] | several | - | WP_024539699.1 or WP_024539702.1 or (WP_024539701.1 and WP_024539702.1) | -
Kt3pp: Potassium transport out via proton antiport (periplasm) | Potassium [cytosol] + H+ [periplasm] => H+ [cytosol] + Potassium [periplasm] | several | - | WP_024537288.1 or WP_024537313.1 or WP_024538276.1 | -
NI2t3pp: Nickle (Ni+2) transport out via proton antiport (periplasm) | Nickel [cytosol] + H+ [periplasm] => H+ [cytosol] + Nickel [periplasm] | several | - | WP_024538150.1 or WP_024539924.1 | -
NI2tpp: Nickel (+2) transport in via permease (no H+) | Nickel [periplasm] => Nickel [cytosol] | several | - | WP_024538374.1 | -
NI2uabcpp: Nickel transport via ABC system (uptake, periplasm) | ATP [cytosol] + H2O [cytosol] + Nickel [periplasm] => ADP [cytosol] + H+ [cytosol] + Nickel [cytosol] + Phosphate [cytosol] | several | 3.6.3.24 | WP_024538015.1 | -
ZN2t3pp: Zinc (Zn+2) transport out via proton antiport (periplasm) | Zinc [cytosol] + H+ [periplasm] => H+ [cytosol] + Zinc [periplasm] | several | - | WP_024538150.1 or WP_024539924.1 | -
ZN2tpp: Zinc transport in via permease (no H+) | Zinc [periplasm] => Zinc [cytosol] | several | - | - | -

Genes: WP_029696167.1, WP_024538150.1, WP_024539924.1, WP_024537533.1, WP_024539912.1, WP_024538374.1, WP_024537120.1, WP_024539580.1, WP_024537085.1, WP_024536880.1, WP_024538435.1, WP_024538139.1, WP_084301139.1, WP_024539699.1, WP_024539702.1, WP_024539701.1, WP_024537288.1, WP_024537313.1, WP_024538276.1, WP_024538015.1, WP_024537341.1, WP_024537342.1, WP_024537343.1, WP_024539467.1, WP_024539468.1, WP_024539469.1, WP_024539470.1, WP_024538419.1, WP_024538292.1, WP_024539430.1, WP_024538136.1, WP_024538137.1, WP_024538138.1